One subsystem of AGORA2 Prevotella disiens FB035 09AN, a genome-scale metabolic model of Prevotella disiens FB035 09AN, version 2.01: 3 reactions and 4 genes.
Reactions are grouped by the subsystem they have in other AGORA2 strains.

- Acetyl-CoA + ATP + Bicarbonate => ADP + H+ + Malonyl-CoA + phosphate in the cytoplasm. Acetyl Coenzyme A Carboxylase (EC 6.4.1.2), encoded by g.3459.peg.293. Rhea 11311; KEGG R00742; MetaNetX MNXR95219.
- acyl carrier protein + Malonyl-CoA <=> CoA + Malonyl-[acyl-carrier protein] in the cytoplasm. Malonyl Coenzyme A-Acp Transacylase (EC 2.3.1.85), encoded by g.3459.peg.577. MetaNetX MNXR35619.
- acyl carrier protein + Acetyl-CoA <=> Acetyl-ACP + CoA in the cytoplasm. Acetyl Coenzyme A Acp Transacylase (EC 2.3.1.38), encoded by g.3459.peg.2051 and g.3459.peg.978. MetaNetX MNXR35617.

Subsystem: Fatty acid oxidation